Protoporphyrin-IX biosynthesis in Pseudomonas fulva 12-X

Class: Porphyrin-containing compound metabolism. Proteins placed by automatic annotation (unreviewed entries).

Sub-pathway: 5-aminolevulinate from L-glutamyl-tRNA(Glu)
Step 1 of 2: glutamyl-tRNA reductase (EC 1.2.1.70). Genes: hemA (Psefu_0925, F6A9T9)
  (S)-4-amino-5-oxopentanoate + tRNA(Glu) + NADP(+) = L-glutamyl-tRNA(Glu) + NADPH + H(+) [RHEA:12344]
Step 2 of 2: glutamate-1-semialdehyde 2,1-aminomutase (EC 5.4.3.8). Genes: hemL (Psefu_3449, F6ACG5)
  (S)-4-amino-5-oxopentanoate = 5-aminolevulinate [RHEA:14265]

Sub-pathway: 5-aminolevulinate from glycine
Step 1 of 1: 5-aminolevulinate synthase (EC 2.3.1.37). Genes: Psefu_2141 (F6AAQ9)
  succinyl-CoA + glycine + H(+) = 5-aminolevulinate + CO2 + CoA [RHEA:12921]

Sub-pathway: coproporphyrinogen-III from 5-aminolevulinate
Step 1 of 4: porphobilinogen synthase (EC 4.2.1.24). Genes: Psefu_4202 (F6AKT0)
  2 5-aminolevulinate = porphobilinogen + 2 H2O + H(+) [RHEA:24064]
Step 2 of 4: hydroxymethylbilane synthase (EC 2.5.1.61). Genes: hemC (Psefu_0400, F6AGQ4)
  4 porphobilinogen + H2O = hydroxymethylbilane + 4 NH4(+) [RHEA:13185]
Step 3 of 4: uroporphyrinogen-III synthase (EC 4.2.1.75). Genes: Psefu_0401 (F6AGQ5)
  hydroxymethylbilane = uroporphyrinogen III + H2O [RHEA:18965]
Step 4 of 4: uroporphyrinogen decarboxylase (EC 4.1.1.37). Genes: hemE (Psefu_0432, F6AGT6)
  uroporphyrinogen III + 4 H(+) = coproporphyrinogen III + 4 CO2 [RHEA:19865]

Sub-pathway: protoporphyrinogen-IX from coproporphyrinogen-III (AdoMet route)
Step 1 of 1: coproporphyrinogen dehydrogenase (EC 1.3.98.3). Genes: Psefu_2875 (F6AIV4)
  coproporphyrinogen III + 2 S-adenosyl-L-methionine = protoporphyrinogen IX + 2 5'-deoxyadenosine + 2 L-methionine + 2 CO2 [RHEA:15425]

Sub-pathway: protoporphyrinogen-IX from coproporphyrinogen-III (O2 route)
Step 1 of 1: coproporphyrinogen oxidase (EC 1.3.3.3). Genes: hemF (Psefu_0049, F6ACM9)
  coproporphyrinogen III + O2 + 2 H(+) = protoporphyrinogen IX + 2 CO2 + 2 H2O [RHEA:18257]

Sub-pathway: protoporphyrin-IX from protoporphyrinogen-IX
Step 1 of 1. Genes: Psefu_2632 (F6AGA4), Psefu_0615 (F6AJ83)
  protoporphyrinogen IX + 3 A = protoporphyrin IX + 3 AH2 [RHEA:62000]
